Organism: Capronia epimyces CBS 606.96. Proteins placed by automatic annotation (unreviewed entries).

Member: pyridoxal 5'-phosphate synthase (glutamine hydrolyzing) (EC 4.3.3.6). Genes: A1O3_04553 (W9Y448)
  aldehydo-D-ribose 5-phosphate + D-glyceraldehyde 3-phosphate + L-glutamine = pyridoxal 5'-phosphate + L-glutamate + phosphate + 3 H2O + H(+) [RHEA:31507]

Pathway: pyridoxal 5'-phosphate biosynthesis (cofactor biosynthesis) in Capronia epimyces CBS 606.96.
